One subsystem of AGORA2 Intestinimonas butyriciproducens SRB 521 5 I, a genome-scale metabolic model of Intestinimonas butyriciproducens SRB 521 5 I, version 2.01: 5 reactions and 8 genes.
Reactions are grouped by the subsystem they have in other AGORA2 strains.

1. N-acetylglutamate synthase, EC 2.3.1.1
   Acetyl-CoA + L-glutamate -> N-acetyl-L-glutamate(2-) + CoA + H+  (cytoplasm)
   Genes: Intestinimonas_butyriciproducens_SRB_521_5_I__.RAST.CDS.1637 or Intestinimonas_butyriciproducens_SRB_521_5_I__.RAST.CDS.1313

2. Acetylornithine deacetylase, reversible, EC 3.5.1.14, 3.5.1.16
   N(2)-acetyl-L-ornithine + H2O <-> Acetate + Ornithine  (cytoplasm)
   Genes: Intestinimonas_butyriciproducens_SRB_521_5_I__.RAST.CDS.2844 or Intestinimonas_butyriciproducens_SRB_521_5_I__.RAST.CDS.1149

3. ornithine carbamoyltransferase, EC 2.1.3.3
   Carbamoyl phosphate + Ornithine <-> L-citrulline + H+ + phosphate  (cytoplasm)
   Genes: Intestinimonas_butyriciproducens_SRB_521_5_I__.RAST.CDS.2843 or Intestinimonas_butyriciproducens_SRB_521_5_I__.RAST.CDS.1316 or Intestinimonas_butyriciproducens_SRB_521_5_I__.RAST.CDS.3323

4. N-acetyl-g-glutamyl-phosphate reductase, EC 1.2.1.38
   2-acetamido-5-oxopentanoate + NADP+ + phosphate <-> N-acetyl-L-gamma-glutamyl phosphate(3-) + H+ + NADPH  (cytoplasm)
   Genes: Intestinimonas_butyriciproducens_SRB_521_5_I__.RAST.CDS.1312

5. L-Glutamate 5-Semialdehyde Dehydratase (Spontaneous)
   L-Glutamate 5-semialdehyde -> 1-Pyrroline-5-carboxylate + H2O + H+  (cytoplasm)

Genes: Intestinimonas_butyriciproducens_SRB_521_5_I__.RAST.CDS.1637, Intestinimonas_butyriciproducens_SRB_521_5_I__.RAST.CDS.1313, Intestinimonas_butyriciproducens_SRB_521_5_I__.RAST.CDS.2844, Intestinimonas_butyriciproducens_SRB_521_5_I__.RAST.CDS.1149, Intestinimonas_butyriciproducens_SRB_521_5_I__.RAST.CDS.1312, Intestinimonas_butyriciproducens_SRB_521_5_I__.RAST.CDS.2843, Intestinimonas_butyriciproducens_SRB_521_5_I__.RAST.CDS.1316, Intestinimonas_butyriciproducens_SRB_521_5_I__.RAST.CDS.3323

Subsystem: Urea cycle